Pathway: Pyruvate metabolism - Leucobacter tenebrionis
KEGG pathway ltn00620
Organism: Leucobacter tenebrionis (Prokaryotes > Bacteria > Actinomycetota > Leucobacter)
Projected from a reference pathway through KEGG orthologs, so not all of it need apply to this organism.
Class: Metabolism > Carbohydrate metabolism

Pyruvate oxidation, pyruvate => acetyl-CoA (module M00307, complete in this genome)
1. Pyruvate + Thiamin diphosphate => 2-(alpha-Hydroxyethyl)thiamine diphosphate. Pyruvate + Thiamin diphosphate <=> 2-(alpha-Hydroxyethyl)thiamine diphosphate + CO2 (R00014, EC 1.2.4.1). Catalysed by pyruvate dehydrogenase E1 component: aceE (KVY00_01375).
2. 2-(alpha-Hydroxyethyl)thiamine diphosphate + Enzyme N6-(lipoyl)lysine <=> [Dihydrolipoyllysine-residue acetyltransferase] S-acetyldihydrolipoyllysine + Thiamin diphosphate (R03270, EC 1.2.4.1). Catalysed by pyruvate dehydrogenase E1 component: aceE.
3. [Dihydrolipoyllysine-residue acetyltransferase] S-acetyldihydrolipoyllysine <=> Acetyl-CoA + Enzyme N6-(dihydrolipoyl)lysine. Acetyl-CoA + Enzyme N6-(dihydrolipoyl)lysine <=> CoA + [Dihydrolipoyllysine-residue acetyltransferase] S-acetyldihydrolipoyllysine (R02569, EC 2.3.1.12). Catalysed by pyruvate dehydrogenase E2 component (dihydrolipoyllysine-residue acetyltransferase): sucB (KVY00_01175), KVY00_08635.
* Alternative to steps 1-3: Pyruvate => Acetyl-CoA. Pyruvate + CoA + NAD+ <=> Acetyl-CoA + CO2 + NADH + H+ (R00209, EC 1.2.1.104). Catalysed by pyruvate dehydrogenase E1 component: aceE; dihydrolipoyl dehydrogenase: lpdA (KVY00_01170); pyruvate dehydrogenase E2 component (dihydrolipoyllysine-residue acetyltransferase): sucB, KVY00_08635.
4. Enzyme N6-(dihydrolipoyl)lysine <=> Enzyme N6-(lipoyl)lysine. Enzyme N6-(dihydrolipoyl)lysine + NAD+ <=> Enzyme N6-(lipoyl)lysine + NADH + H+ (R07618, EC 1.8.1.4). Catalysed by dihydrolipoyl dehydrogenase: lpdA.

Phosphate acetyltransferase-acetate kinase pathway, acetyl-CoA => acetate (module M00579, complete in this genome)
1. Acetyl-CoA <=> Acetyl phosphate. Acetyl-CoA + Orthophosphate <=> CoA + Acetyl phosphate (R00230, EC 2.3.1.8). Catalysed by phosphate acetyltransferase: pta (KVY00_06365).
2. Acetyl phosphate <=> Acetate. ATP + Acetate <=> ADP + Acetyl phosphate (R00315, EC 2.7.2.1). Catalysed by acetate kinase: KVY00_06360.

Further reactions
* Oxaloacetate <=> (S)-Malate. (S)-Malate + NAD+ <=> Oxaloacetate + NADH + H+ (R00342, EC 1.1.1.37). Catalysed by malate dehydrogenase: KVY00_03390.
* Phosphoenolpyruvate => Pyruvate. ATP + Pyruvate <=> ADP + Phosphoenolpyruvate (R00200, EC 2.7.1.40). Catalysed by pyruvate kinase: pyk (KVY00_00005).
* Acetate <=> Acetyl adenylate. ATP + Acetate <=> Diphosphate + Acetyl adenylate (R00316, EC 6.2.1.1). Catalysed by acetyl-CoA synthetase: acs (KVY00_01570), acs (KVY00_06310), KVY00_07450.
* Acetyl adenylate <=> Acetyl-CoA. Acetyl adenylate + CoA <=> AMP + Acetyl-CoA (R00236, EC 6.2.1.1). Catalysed by acetyl-CoA synthetase: acs, KVY00_07450.
* Acetyl-CoA => Acetoacetyl-CoA. 2 Acetyl-CoA <=> CoA + Acetoacetyl-CoA (R00238, EC 2.3.1.9). Catalysed by acetyl-CoA C-acetyltransferase: KVY00_08215, KVY00_10465.
* Acetyl-CoA => (S)-Malate. (S)-Malate + CoA <=> Acetyl-CoA + H2O + Glyoxylate (R00472, EC 2.3.3.9). Catalysed by malate synthase: aceB (KVY00_15145).
* Pyruvate => Oxaloacetate. ATP + Pyruvate + HCO3- <=> ADP + Orthophosphate + Oxaloacetate (R00344, EC 6.4.1.1). Catalysed by pyruvate carboxylase: KVY00_15175.
* Pyruvate => Acetate. Pyruvate + Ubiquinone + H2O <=> Acetate + Ubiquinol + CO2 (R03145, EC 1.2.5.1). Catalysed by pyruvate dehydrogenase (quinone): poxB (KVY00_01630).
* Acetyl-CoA => Malonyl-CoA. ATP + Acetyl-CoA + HCO3- <=> ADP + Orthophosphate + Malonyl-CoA (R00742, EC 6.4.1.2). Catalysed by acetyl-CoA/propionyl-CoA/long-chain acyl-CoA carboxylase, biotin carboxylase, biotin carboxyl carrier protein: KVY00_00160, KVY00_07115.
* Acetyl-CoA => alpha-Isopropylmalate. alpha-Isopropylmalate + CoA <=> Acetyl-CoA + 3-Methyl-2-oxobutanoic acid + H2O (R01213, EC 2.3.3.13). Catalysed by 2-isopropylmalate synthase: leuA (KVY00_01755), KVY00_02575.
* Phosphoenolpyruvate => Pyruvate. Nucleoside triphosphate + Pyruvate <=> NDP + Phosphoenolpyruvate (R02320, EC 2.7.1.40). Catalysed by pyruvate kinase: pyk.
* Oxaloacetate <=> Phosphoenolpyruvate. GTP + Oxaloacetate <=> GDP + Phosphoenolpyruvate + CO2 (R00431, EC 4.1.1.32). Catalysed by phosphoenolpyruvate carboxykinase (GTP): KVY00_04200.
* Oxaloacetate <=> Phosphoenolpyruvate. ITP + Oxaloacetate <=> IDP + Phosphoenolpyruvate + CO2 (R00726, EC 4.1.1.32). Catalysed by phosphoenolpyruvate carboxykinase (GTP): KVY00_04200.
* (S)-Malate <=> Fumarate. (S)-Malate <=> Fumarate + H2O (R01082, EC 4.2.1.2). Catalysed by fumarate hydratase, class II: KVY00_12975.
* (S)-Malate <=> Oxaloacetate. (S)-Malate + FAD <=> Oxaloacetate + FADH2 (R01257, EC 1.1.5.4). Catalysed by malate dehydrogenase (quinone): KVY00_11495.
* Acetaldehyde <=> Acetate. Acetaldehyde + NAD+ + H2O <=> Acetate + NADH + H+ (R00710, EC 1.2.1.3). Catalysed by aldehyde dehydrogenase (NAD+): KVY00_11315.
* Acetaldehyde <=> Acetate. Acetaldehyde + NADP+ + H2O <=> Acetate + NADPH + H+ (R00711, EC 1.2.1.-). Catalysed by aldehyde dehydrogenase: KVY00_15045.
* Ethanol <=> Acetaldehyde. Ethanol + NAD+ <=> Acetaldehyde + NADH + H+ (R00754, EC 1.1.1.1). Catalysed by S-(hydroxymethyl)glutathione dehydrogenase / alcohol dehydrogenase: KVY00_11535, KVY00_12250; alcohol dehydrogenase, propanol-preferring: KVY00_10405.

Other genes on the map
* KVY00_08570: alpha-hydroxy-acid oxidizing protein [K29125; EC 1.1.5.15]

Modules complete in this genome
* Phosphate acetyltransferase-acetate kinase pathway, acetyl-CoA => acetate (M00579)
* Pyruvate oxidation, pyruvate => acetyl-CoA (M00307)
